EMBL GEMs Mycobacterium mantenii DSM 45255: Galactose metabolism
Organism: Mycobacterium mantenii DSM 45255
3 reactions.
The model file names no subsystems; reactions are grouped by the subsystem or pathway that their identifiers have in BiGG, VMH, KEGG or MetaCyc, so a group may be only a fragment of its pathway.

1. Galactose 1 phosphate uridylyltransferase (GALT), EC 2.7.7.64
   Alpha-D-Galactose 1-phosphate + H+ + UTP ⇌ Diphosphate + UDPgalactose  (cytosol)

2. Beta-glucuronidase (tryptophanyl) (GLCAASE3)
   H2O + Tryptophanyl-beta-D-glucuronide → D-Glucuronate + H+ + L-Tryptophan  (cytosol)

3. Glucuronosyltransferase (tryptophanyl) (GLCURT)
   L-Tryptophan + UDP-D-glucuronate ⇌ UDP + Tryptophanyl-beta-D-glucuronide  (cytosol)